L-lysine degradation via saccharopine pathway in Pseudidiomarina halophila

Class: Amino-acid degradation. Proteins placed by automatic annotation (unreviewed entries).

Sub-pathway: glutaryl-CoA from L-lysine
Step 6 of 6: dihydrolipoyllysine-residue succinyltransferase (EC 2.3.1.61). Genes: CWI69_04710 (A0A432Y198)
  N(6)-[(R)-dihydrolipoyl]-L-lysyl-[protein] + succinyl-CoA = N(6)-[(R)-S(8)-succinyldihydrolipoyl]-L-lysyl-[protein] + CoA [RHEA:15213]
